1,6-anhydro-N-acetylmuramate degradation in [Pasteurella] mairii

Class: Amino-sugar metabolism. Proteins placed by automatic annotation (unreviewed entries).

Member: anhydro-N-acetylmuramic acid kinase (EC 2.7.1.170). Genes: anmK (NCTC10699_00305, A0A379B2Q4)
  1,6-anhydro-N-acetyl-beta-muramate + ATP + H2O = N-acetyl-D-muramate 6-phosphate + ADP + H(+) [RHEA:24952]
Member: N-acetylmuramic acid 6-phosphate etherase (EC 4.2.1.126). Genes: murQ (NCTC10699_01472, A0A379B5R2)
  N-acetyl-D-muramate 6-phosphate + H2O = N-acetyl-D-glucosamine 6-phosphate + (R)-lactate [RHEA:26410]
